APC/C:Cdc20 mediated degradation of mitotic proteins

Organism: Rattus norvegicus
Source: Reactome R-RNO-176409; GO: regulation of exit from mitosis (GO:0007096)

Inferred computationally, by protein orthology, from the curated human pathway; names of forms and residue numbers follow that pathway's proteins.

PMID: 10465783, 15949434

Parent pathway: Activation of APC/C and APC/C:Cdc20 mediated degradation of mitotic proteins
Contains the pathways:
- APC/C:Cdc20 mediated degradation of Cyclin B
- APC:Cdc20 mediated degradation of cell cycle proteins prior to satisfation of the cell cycle checkpoint
- APC/C:Cdc20 mediated degradation of Securin

Participating genes (sub-pathways included) (60): A0A8I5ZNE7, Adrm1, Anapc1, Anapc15, Anapc16, Anapc2, Anapc4, Anapc5, Anapc7, B5DEP3, Bub1b, Ccna1, Ccna2, Ccnb1, Cdc16, Cdc20, Cdc23, Cdc26, Cdc27, Cdk1, Mad2l1, Nek2l1, Psma1, Psma2, Psma3, Psma4, Psma5, Psma6, Psma7, Psmb1, Psmb2, Psmb3, Psmb4, Psmb5, Psmb6, Psmb6l1, Psmb7, Psmc1, Psmc2, Psmc3, Psmc4, Psmc5, Psmd1, Psmd11, Psmd12, Psmd13, Psmd2, Psmd6, Psmd7, Psmd8, Pttg1, Q4V8E2, Rps27a, Uba52, Ubb, Ubc, Ube2c, Ube2d1, Ube2e1, Ube2s